Organism: Burkholderia reimsis. Proteins placed by automatic annotation (unreviewed entries).

Member: chorismate lyase (EC 4.1.3.40). Genes: ubiC (DPV79_39375, A0A365QHF2)
  chorismate = 4-hydroxybenzoate + pyruvate [RHEA:16505]
Member: 4-hydroxybenzoate polyprenyltransferase (EC 2.5.1.39). Genes: ubiA (DPV79_39785, A0A365QH30)
  all-trans-octaprenyl diphosphate + 4-hydroxybenzoate = 4-hydroxy-3-(all-trans-octaprenyl)benzoate + diphosphate [RHEA:27782]
Member: 2-methoxy-6-polyprenyl-1,4-benzoquinol methylase (EC 2.1.1.201); demethylmenaquinone methyltransferase (EC 2.1.1.163). Genes: ubiE (DPV79_35665, A0A365QJ84)
  a 2-methoxy-6-(all-trans-polyprenyl)benzene-1,4-diol + S-adenosyl-L-methionine = a 5-methoxy-2-methyl-3-(all-trans-polyprenyl)benzene-1,4-diol + S-adenosyl-L-homocysteine + H(+) [RHEA:28286]
  a 2-demethylmenaquinol + S-adenosyl-L-methionine = a menaquinol + S-adenosyl-L-homocysteine + H(+) [RHEA:42640]
Member: 4-hydroxy-3-polyprenylbenzoate decarboxylase (EC 4.1.1.98). Genes: ubiD (DPV79_24485, A0A365QQ01)
  a 4-hydroxy-3-(all-trans-polyprenyl)benzoate + H(+) = a 2-(all-trans-polyprenyl)phenol + CO2 [RHEA:41680]
Member: 3-demethylubiquinol 3-O-methyltransferase (EC 2.1.1.64); 2-polyprenyl-6-hydroxyphenol methylase (EC 2.1.1.222). Genes: ubiG (DPV79_24995, A0A365QQA2)
  a 3-demethylubiquinol + S-adenosyl-L-methionine = a ubiquinol + S-adenosyl-L-homocysteine + H(+) [RHEA:44380]
  a 3-(all-trans-polyprenyl)benzene-1,2-diol + S-adenosyl-L-methionine = a 2-methoxy-6-(all-trans-polyprenyl)phenol + S-adenosyl-L-homocysteine + H(+) [RHEA:31411]
Member: 3-demethoxyubiquinol 3-hydroxylase (EC 1.14.99.60). Genes: coq7 (DPV79_28890, A0A365QMM5)
  a 5-methoxy-2-methyl-3-(all-trans-polyprenyl)benzene-1,4-diol + AH2 + O2 = a 3-demethylubiquinol + A + H2O [RHEA:50908]
Other members. Genes: ubiB (DPV79_35650, A0A365QJ64), ubiJ (DPV79_35655, A0A365QJA8), DPV79_33490 (A0A365QLL0), DPV79_27250 (A0A365QNY0), ubiK (DPV79_18025, A0A365QTW7)

Pathway: ubiquinone biosynthesis (cofactor biosynthesis) in Burkholderia reimsis.
